Organism: Chlamydomonas reinhardtii
Source: MapMan bin assignment (PLAZA 5.0)

Subgroup 1 (1):
CHLRE_12g500900v5

Subgroup 2 (1):
CHLRE_17g698200v5

MapMan bin: Protein homeostasis > ubiquitin-proteasome system > ubiquitin-fold protein conjugation > SUMO conjugation (sumoylation) > SUMO E3 ligase activities
Identifier: 19.2.2.2.4
Parent bin: Protein homeostasis > ubiquitin-proteasome system > ubiquitin-fold protein conjugation > SUMO conjugation (sumoylation)
Child terms with annotated genes: Protein homeostasis > ubiquitin-proteasome system > ubiquitin-fold protein conjugation > SUMO conjugation (sumoylation) > SUMO E3 ligase activities > E3 ligase (SIZ1) (1); Protein homeostasis > ubiquitin-proteasome system > ubiquitin-fold protein conjugation > SUMO conjugation (sumoylation) > SUMO E3 ligase activities > E3 ligase (HPY2/NSE2) (1)
